Organism: Pseudarthrobacter sulfonivorans. Proteins placed by automatic annotation (unreviewed entries).

Sub-pathway: CO(2) and NH(3) from urea (urease route)
Step 1 of 1: urease (EC 3.5.1.5). Genes: ureA (AU252_09845, A0A0U3FC68), ureC (AU252_09835, A0A0U3FRB5), ureB (AU252_09840, A0A0U3PGI7)
  urea + 2 H2O + H(+) = hydrogencarbonate + 2 NH4(+) [RHEA:20557]

Pathway: urea degradation (nitrogen metabolism) in Pseudarthrobacter sulfonivorans.
